Carbohydrate-active enzymes of one genome, by CAZy family (locus or protein name [GenBank protein]).
Glycoside Hydrolases (GH) in 11 proteins; GlycosylTransferases (GT) in 31 proteins; Carbohydrate Esterases (CE) in 2 proteins; Carbohydrate-Binding Modules (CBM) in 7 proteins

GH13
  KW076_12410 (TreY) [UBH24625.1]
  KW076_00025 [UBH25800.1]
  KW076_00935 [UBH24800.1]
GH15
  KW076_05085 [UBH25562.1]
GH23
  KW076_05095 [UBH25564.1]
GH65
  KW076_02680 [UBH25116.1]
GH77+GT4
  KW076_08160 (MalQ) [UBH23872.1]
GH184
  KW076_08990 [UBH24022.1]
GT2
  KW076_11665 [UBH24498.1]
  KW076_08040 [UBH23849.1]
  KW076_11625 [UBH24490.1]
  KW076_04190 [UBH25397.1]
  KW076_11595 [UBH24484.1]
  KW076_11615 [UBH24488.1]
  KW076_11605 [UBH24486.1]
  KW076_04180 [UBH25395.1]
  KW076_11610 (fragment) [UBH24487.1]
GT4
  KW076_10935 [UBH24364.1]
  KW076_09785 [UBH24160.1]
  KW076_08190 (GlgA) [UBH23878.1]
  KW076_11630 [UBH24491.1]
  KW076_04170 [UBH25393.1]
  KW076_12185 [UBH24585.1]
  KW076_11640 [UBH24493.1]
  KW076_11620 [UBH24489.1]
  KW076_10910 [UBH24360.1]
  KW076_09790 [UBH24161.1]
GT4+GT4
  KW076_11590 [UBH24483.1]
  KW076_09775 [UBH24158.1]
GT25
  KW076_11575 [UBH24480.1]
  KW076_11395 (fragment) [UBH24445.1]
GT28
  KW076_07215 (MurG) [UBH23691.1]
GT39
  KW076_11735 [UBH24511.1]
GT51
  KW076_04865 [UBH25522.1]
GT119
  KW076_07210 (FtsW) [UBH23690.1]
  KW076_01775 [UBH24955.1]
GTnc
  KW076_01390 [UBH24883.1]
  KW076_11585 [UBH24482.1]
CE9
  KW076_10180 [UBH24228.1]
CE14
  KW076_11855 (McA) [UBH24532.1]
CBM48+GH13
  KW076_12405 (TreZ) [UBH24624.1]
  KW076_05660 (GlgX) [UBH25662.1]
CBM50
  KW076_06740 [UBH23606.1]
  KW076_06915 [UBH25863.1]
CBM50+CBM50
  KW076_10915 [UBH24361.1]
CBM50+CBM50+CBM50+GH23
  KW076_07145 [UBH23677.1]
CBMnc
  KW076_12380 [UBH24620.1]

The entry described above is Micrococcus porci KD337-16.